MapMan bin: Lipid metabolism > phytosterol biosynthesis > phytosterol homeostasis > regulatory protein (HISE1)
Species: Musa acuminata
Database: MapMan bin assignment (PLAZA 5.0)
Identifier: 5.5.5.1
Parent bin: Lipid metabolism > phytosterol biosynthesis > phytosterol homeostasis

Genes assigned to this bin (2):
- Ma01_g19190
- Ma09_g31240
